Pyrimidine synthesis in Bacillus endophyticus 2102
Subsystem of AGORA2 Bacillus endophyticus 2102, a genome-scale metabolic model of Bacillus endophyticus 2102, version 2.01. It holds 23 reactions and 17 genes.

1. Carbamoyl-Phosphate Synthase (Glutamine-Hydrolysing), EC 6.3.5.5
   2 ATP + L-glutamine + H2O + Bicarbonate -> 2 ADP + Carbamoyl phosphate + L-glutamate + 2 H+ + phosphate  (cytosol)
   Genes: 1196029.3.1271_4.peg or 1196029.3.1272_1.peg or 1196029.3.3363_1.peg or 1196029.3.3364_4.peg

2. aspartate carbamoyltransferase, EC 2.1.3.2
   L-aspartate + Carbamoyl phosphate -> N-Carbamoyl-L-aspartate + H+ + phosphate  (cytosol)
   Genes: 1196029.3.1269_5.peg

3. Dihydroorotase, EC 3.5.2.3
   (S)-dihydroorotate + H2O <-> N-Carbamoyl-L-aspartate + H+  (cytosol)
   Genes: 1196029.3.1270_6.peg

4. CTP Synthase (Glutamine), EC 6.3.4.2
   ATP + L-glutamine + H2O + UTP -> ADP + CTP + L-glutamate + 2 H+ + phosphate  (cytosol)
   Genes: 1196029.3.4301_19.peg

5. Fumarate dependent DHORD, EC 1.3.98.1
   (S)-dihydroorotate + Fumarate -> Orotate + Succinate  (cytosol)
   Genes: 1196029.3.1273_8.peg or 1196029.3.1274_9.peg

6. Orotidine-5-phosphate pyrophosphate phosphoribosyltransferase, EC 2.4.2.10
   Orotate + 5-Phospho-alpha-D-ribose 1-diphosphate -> Orotidine 5-phosphate + Diphosphate  (cytosol)
   Genes: 1196029.3.1276_13.peg

7. Orotidine-5-Phosphate Decarboxylase, EC 4.1.1.23
   H+ + Orotidine 5-phosphate -> CO2 + UMP  (cytosol)
   Genes: 1196029.3.1275_14.peg

8. thymidine kinase GTPThymidine, EC 2.7.1.21
   GTP + Thymidine -> dTMP + GDP + H+  (cytosol)

9. Uridine Kinase (ATP:Uridine), EC 2.7.1.213, 2.7.1.48
   ATP + Uridine -> ADP + H+ + UMP  (cytosol)
   Genes: g.25385.CDS.507

10. cytidine kinase (dCTP:Cytidine), EC 2.7.1.48
   Cytidine + dCTP -> CMP + dCDP + H+  (cytosol)
   Genes: g.25385.CDS.507

11. cytidine kinase (dUTP:Cytidine), EC 2.7.1.48
   Cytidine + dUTP -> CMP + dUDP + H+  (cytosol)
   Genes: g.25385.CDS.507

12. cytidine kinase (dATP:Cytidine), EC 2.7.1.48
   Cytidine + dATP -> CMP + dADP + H+  (cytosol)
   Genes: g.25385.CDS.507

13. cytidine kinase (dGTP:Cytidine), EC 2.7.1.48
   Cytidine + dGTP -> CMP + dGDP + H+  (cytosol)
   Genes: g.25385.CDS.507

14. cytidine kinase (dTTP:Cytidine), EC 2.7.1.48
   Cytidine + dTTP -> CMP + dTDP + H+  (cytosol)
   Genes: g.25385.CDS.507

15. uridine kinase (GTP:Uridine), EC 2.7.1.48
   GTP + Uridine -> GDP + H+ + UMP  (cytosol)
   Genes: g.25385.CDS.507

16. uridine kinase (ITP:Uridine), EC 2.7.1.48
   ITP(3-) + Uridine -> H+ + IDP(3-) + UMP  (cytosol)
   Genes: g.25385.CDS.507

17. uridine kinase (UTP:Uridine), EC 2.7.1.48
   Uridine + UTP -> H+ + UDP + UMP  (cytosol)
   Genes: g.25385.CDS.507

18. uridine kinase (dCTP:Uridine), EC 2.7.1.48
   dCTP + Uridine -> dCDP + H+ + UMP  (cytosol)
   Genes: g.25385.CDS.507

19. uridine kinase (dUTP:Uridine), EC 2.7.1.48
   dUTP + Uridine -> dUDP + H+ + UMP  (cytosol)
   Genes: g.25385.CDS.507

20. uridine kinase (dATP:Uridine), EC 2.7.1.48
   dATP + Uridine -> dADP + H+ + UMP  (cytosol)
   Genes: g.25385.CDS.507

21. uridine kinase (dGTP:Uridine), EC 2.7.1.48
   dGTP + Uridine -> dGDP + H+ + UMP  (cytosol)
   Genes: g.25385.CDS.507

22. uridine kinase (dTTP:Uridine), EC 2.7.1.48
   dTTP + Uridine -> dTDP + H+ + UMP  (cytosol)
   Genes: g.25385.CDS.507

23. yUMP synthetase, EC 4.2.1.70
   alpha-D-Ribose 5-phosphate + uracil <-> H2O + Pseudouridine 5-phosphate  (cytosol)
   Genes: (g.25385.CDS.1662 and g.25385.CDS.3085) or (g.25385.CDS.1324 and unknown genes and g.25385.CDS.1469 and g.25385.CDS.88 and unknown gene)